Carbohydrate-active enzymes of one genome, by CAZy family (locus or protein name [GenBank protein]).
Glycoside Hydrolases (GH) in 15 proteins; GlycosylTransferases (GT) in 8 proteins; Carbohydrate Esterases (CE) in 1 proteins; Carbohydrate-Binding Modules (CBM) in 2 proteins

GH19
  MNL02_06070 [UNF51634.1]
GH23
  MNL02_05175 [UNF51482.1]
  MNL02_01890 [UNF52468.1]
  MNL02_03610 [UNF52758.1]
GH24
  MNL02_01185 [UNF52341.1]
  MNL02_00805 [UNF52276.1]
  MNL02_06985 [UNF51792.1]
  MNL02_03380 [UNF52715.1]
  MNL02_03645 [UNF52765.1]
  MNL02_04180 [UNF52859.1]
GH103
  MNL02_00295 [UNF52179.1]
GHnc
  MNL02_08645 [UNF52096.1]
  MNL02_03875 [UNF52808.1]
GT4
  MNL02_01770 [UNF52446.1]
GT19
  MNL02_02565 (LpxB) [UNF52588.1]
GT28
  MNL02_05125 [UNF51473.1]
GT30
  MNL02_00765 (WaaA) [UNF52268.1]
GT51
  MNL02_01560 [UNF52405.1]
  MNL02_04025 [UNF52835.1]
GT84+GH189+GH94
  MNL02_08675 [UNF52101.1]
GT119
  MNL02_05130 [UNF51474.1]
CE11
  MNL02_05090 (LpxC) [UNF51466.1]
CBM50
  MNL02_08570 (LysM) [UNF52083.1]
  MNL02_02200 [UNF52525.1]

Name of this entry: Bartonella krasnovii 90B_7.